Non-phosphorylated Entner-Doudoroff pathway in Caldivirga maquilingensis IC-167

Genome GCF_000018305.1 (Crenarchaeota); 5 of 11 orthologous groups present.

- Gdh, Glucose 1-dehydrogenase (COG1063; EC 1.1.1.47): CMAQ_RS00895 (WP_012185242.1, 337 aa), CMAQ_RS06695 (WP_048062727.1, 349 aa), CMAQ_RS08615 (WP_012186719.1, 318 aa), CMAQ_RS08815 (WP_012186756.1, 366 aa)
  (1) D-glucose + NADP(+) = D-glucono-1,5-lactone + NADPH + H(+). (2) D-glucose + NAD(+) = D-glucono-1,5-lactone + NADH + H(+)
- Gnl, Gluconolactonase (COG3386; EC 3.1.1.17): CMAQ_RS00390 (WP_012185149.1, 289 aa), CMAQ_RS01235 (WP_012185309.1, 291 aa)
  D-glucono-1,5-lactone + H2O = D-gluconate + H(+)
- GntF, Gluconate kinase (COG1070; EC 2.7.1.12): CMAQ_RS03600 (WP_012185765.1, 498 aa)
  D-gluconate + ATP = 6-phospho-D-gluconate + ADP + H(+)
- Gad, Gluconate dehydratase (COG4948; EC 4.2.1.39): CMAQ_RS00380 (WP_012185148.1, 395 aa), CMAQ_RS00795 (WP_012185223.1, 398 aa), CMAQ_RS00900 (WP_012185243.1, 398 aa), CMAQ_RS05825 (WP_012186185.1, 380 aa), CMAQ_RS10480 (WP_052290731.1, 195 aa), CMAQ_RS10485 (WP_052290732.1, 143 aa)
  D-gluconate = 2-dehydro-3-deoxy-D-gluconate + H2O
- GckA, Glycerate 2-kinase (COG2379; EC 2.7.1.165): CMAQ_RS04165 (WP_012185870.1, 445 aa)
  (R)-glycerate + ATP = (2R)-2-phosphoglycerate + ADP + H(+)
Not found in this genome: Gld (COG2303), GntK (COG3265), CutA (COG1529), CutB (COG1319), CutC (COG2080), GarK (COG1929)
